# Amino acid metabolism > biosynthesis > shikimate family > tryptophan > tryptophan synthase heterodimer

Organism: Triticum dicoccoides
Source: MapMan bin assignment (PLAZA 5.0)

Amino acid metabolism > biosynthesis > shikimate family > tryptophan > tryptophan synthase heterodimer > subunit alpha (13):
- TRIDC3BG005740
- TRIDC4BG037100
- TRIDC5BG067890
- TRIDC5BG067780
- TRIDC1AG062940
- LOC119300216 (tryptophan synthase alpha chain-like)
- TRIDC1BG072280
- LOC119303553 (tryptophan synthase alpha chain-like)
- TRIDC3AG004660
- TRIDC5BG067910
- TRIDC5AG063260
- TRIDC5BG067900
- TRIDC4AG013300

Amino acid metabolism > biosynthesis > shikimate family > tryptophan > tryptophan synthase heterodimer > subunit beta (2):
TRIDC7AG043010, TRIDC7BG034300

Identifier: 4.1.5.3.5
Parent bin: Amino acid metabolism > biosynthesis > shikimate family > tryptophan
Child terms with annotated genes: Amino acid metabolism > biosynthesis > shikimate family > tryptophan > tryptophan synthase heterodimer > subunit alpha (13); Amino acid metabolism > biosynthesis > shikimate family > tryptophan > tryptophan synthase heterodimer > subunit beta (2)
